A KEGG organism pathway
Organism: Oncorhynchus keta (chum salmon) (Eukaryotes > Animals > Fishes > other Teleostei)
The steps and any description are KEGG's general ones. This genome's genes are matched to them by orthology.

Reactions:
Phenylpyruvate <=> L-Phenylalanine. L-Phenylalanine + 2-Oxoglutarate <=> Phenylpyruvate + L-Glutamate (R00694, EC 2.6.1.1, 2.6.1.5). Catalysed by tyrosine aminotransferase: 118396611, 118401321; aspartate aminotransferase, cytoplasmic: got1l1 (118358334), 118398614, 118402783; aspartate aminotransferase, mitochondrial: 118359910, 118393908, got2a (118396684), 118401250.
3-(4-Hydroxyphenyl)pyruvate <=> L-Tyrosine. L-Tyrosine + 2-Oxoglutarate <=> 3-(4-Hydroxyphenyl)pyruvate + L-Glutamate (R00734, EC 2.6.1.1, 2.6.1.5). Catalysed by tyrosine aminotransferase: 118396611, 118401321; aspartate aminotransferase, cytoplasmic: got1l1, 118398614, 118402783; aspartate aminotransferase, mitochondrial: 118359910, 118393908, got2a, 118401250.
L-Phenylalanine => Phenylpyruvate. L-Phenylalanine + H2O + Oxygen <=> Phenylpyruvate + Ammonia + Hydrogen peroxide (R00689, EC 1.4.3.2). Catalysed by L-amino-acid oxidase: 118373662, 118397336.
L-Phenylalanine => L-Tyrosine. Tetrahydrobiopterin + L-Phenylalanine + Oxygen <=> Dihydrobiopterin + L-Tyrosine + H2O (R01795, EC 1.14.16.1). Catalysed by phenylalanine-4-hydroxylase: 118366333, 118392477.
L-Tyrosine => 3-(4-Hydroxyphenyl)pyruvate. L-Tyrosine + H2O + Oxygen <=> 3-(4-Hydroxyphenyl)pyruvate + Ammonia + Hydrogen peroxide (R00729, EC 1.4.3.2). Catalysed by L-amino-acid oxidase: 118373662, 118397336.

The pathway described above: Phenylalanine, tyrosine and tryptophan biosynthesis - Oncorhynchus keta (chum salmon)
KEGG pathway oke00400
Class: Metabolism > Amino acid metabolism
